Organism: Chlamydomonas reinhardtii
Source: MapMan bin assignment (MapMan 3, JGI v5.5)

Genes assigned to this bin (1):
- CHLRE_03g189800v5 (uncharacterized protein)

MapMan bin: protein > folding > immunophilins (IMM) > cyclophilins;protein > folding
Parent bin: protein > folding > immunophilins (IMM) > cyclophilins;protein
